# Loktanella salsilacus 1A07893

Carbohydrate-active enzymes of this genome, by CAZy family (locus or protein name [GenBank protein]).
Taxonomy ID: 195913
Lineage: cellular organisms; Bacteria; Pseudomonadati; Pseudomonadota; Alphaproteobacteria; Rhodobacterales; Roseobacteraceae; Loktanella
Glycoside Hydrolases (GH) in 38 proteins; GlycosylTransferases (GT) in 46 proteins; Polysaccharide Lyases (PL) in 2 proteins; Carbohydrate Esterases (CE) in 5 proteins; Carbohydrate-Binding Modules (CBM) in 8 proteins

GH1
  KBK07_06270 [UTH45636.1]
GH2
  KBK07_14425 [UTH46183.1]
GH3
  KBK07_08200 [UTH46075.1]
GH13
  KBK07_06275 [UTH46041.1]
  KBK07_13650 (TreY) [UTH44110.1]
  KBK07_14020 [UTH46176.1]
  KBK07_13660 (fragment) [UTH44112.1]
GH20
  KBK07_17490 [UTH46695.1]
GH23
  KBK07_04690 [UTH46011.1]
  KBK07_12965 [UTH43988.1]
  KBK07_02495 [UTH44983.1]
  KBK07_17430 [UTH46684.1]
  KBK07_06675 [UTH46050.1]
  KBK07_17450 (fragment) [UTH46768.1]
  KBK07_10295 [UTH43514.1]
GH25
  KBK07_02060 [UTH44902.1]
GH36
  KBK07_02865 [UTH45046.1]
GH42
  KBK07_02840 [UTH45041.1]
GH43+CBM91
  KBK07_14405 [UTH44246.1]
GH63
  KBK07_16885 [UTH46589.1]
GH102
  KBK07_15260 [UTH46198.1]
GH103
  KBK07_11205 [UTH43675.1]
  KBK07_15710 [UTH44486.1]
  KBK07_13600 [UTH44100.1]
  KBK07_02580 [UTH44998.1]
  KBK07_18815 [UTH46474.1]
GH108
  KBK07_05845 [UTH45564.1]
GH186
  KBK07_13520 [UTH44093.1]
GH188
  KBK07_09310 [UTH43340.1]
GHnc
  KBK07_15605 [UTH44465.1]
  KBK07_06175 [UTH45622.1]
  KBK07_10725 [UTH43592.1]
  KBK07_16645 [UTH46546.1]
  KBK07_08425 [UTH43178.1]
GT2
  KBK07_16360 [UTH46229.1]
  KBK07_17250 [UTH46649.1]
  KBK07_16215 [UTH46203.1]
  KBK07_16480 [UTH46251.1]
  KBK07_13510 (MdoH) [UTH44092.1]
  KBK07_07140 [UTH45789.1]
  KBK07_09875 [UTH43440.1]
  KBK07_16430 [UTH46243.1]
  KBK07_10470 [UTH43546.1]
  KBK07_16485 [UTH46252.1]
  KBK07_10475 [UTH43547.1]
  KBK07_10150 [UTH43487.1]
  KBK07_15955 [UTH46262.1]
  KBK07_14965 [UTH44344.1]
GT4
  KBK07_16335 [UTH46224.1]
  KBK07_16250 (fragment) [UTH46209.1]
  KBK07_16200 [UTH46295.1]
  KBK07_09870 [UTH43439.1]
  KBK07_14955 [UTH44342.1]
  KBK07_18755 [UTH46462.1]
  KBK07_10465 [UTH43545.1]
  KBK07_09090 [UTH43300.1]
  KBK07_16220 [UTH46204.1]
  KBK07_09885 [UTH43442.1]
  KBK07_15850 [UTH44513.1]
GT5
  KBK07_13330 (GlgA) [UTH44059.1]
GT8
  KBK07_00035 [UTH44533.1]
  KBK07_17715 [UTH46735.1]
GT14
  KBK07_14190 [UTH44207.1]
  KBK07_14945 [UTH44340.1]
GT19
  KBK07_06765 (LpxB) [UTH45723.1]
GT20
  KBK07_09640 [UTH43400.1]
GT26
  KBK07_10490 [UTH43549.1]
GT28
  KBK07_04805 (MurG) [UTH45389.1]
GT30
  KBK07_09085 [UTH43299.1]
  KBK07_14545 (fragment) [UTH44269.1]
GT51
  KBK07_05640 [UTH45524.1]
  KBK07_14860 (MtgA) [UTH46192.1]
  KBK07_11925 [UTH43802.1]
GT73
  KBK07_00030 [UTH44532.1]
GT107+GT107
  KBK07_10565 [UTH43561.1]
GT119
  KBK07_02315 (RodA) [UTH44949.1]
  KBK07_12400 (RodA) [UTH43884.1]
  KBK07_04800 (FtsW) [UTH45388.1]
GTnc
  KBK07_18730 [UTH46791.1]
  KBK07_16025 [UTH46271.1]
PL5
  KBK07_17200 [UTH46639.1]
PL15
  KBK07_00445 [UTH44604.1]
CE1
  KBK07_05460 [UTH45496.1]
CE4
  KBK07_15585 (PuuE) [UTH44461.1]
CE9
  KBK07_17520 (NagA) [UTH46701.1]
  KBK07_18470 (NagA) [UTH46412.1]
CE11
  KBK07_04850 [UTH45397.1]
CBM48+GH13
  KBK07_13325 (GlgX) [UTH44058.1]
  KBK07_13655 (GlgX) [UTH44111.1]
  KBK07_13645 (TreZ) (fragment) [UTH44109.1]
  KBK07_13340 (GlgB) [UTH46165.1]
CBM50
  KBK07_05300 [UTH45468.1]
  KBK07_08770 [UTH43239.1]
  KBK07_03420 (LysM) [UTH45147.1]